Organism: Physcomitrium patens
Source: MapMan bin assignment (MapMan store resource 542)

Genes assigned to this bin (2):
- pp3c23_15790v3.1
- pp3c20_8510v3.1

MapMan bin: Cellular respiration > oxidative phosphorylation > NADH dehydrogenase complex > non-core modules > alpha subcomplex > component NDUFA2/B8
Identifier: 2.4.1.4.1.2
Parent bin: Cellular respiration > oxidative phosphorylation > NADH dehydrogenase complex > non-core modules > alpha subcomplex
